A KEGG organism pathway
Organism: Mustela nigripes (black-footed ferret) (Eukaryotes > Animals > Mammals > Carnivora)
Genes are placed on KEGG's reference pathway by orthology. The organism may not use every step.

## Interactions and regulation (reference wiring, genes placed by orthology)
- Key: -> activation, -| inhibition, => induced expression, =| repressed expression, --- binding, -+- dissociation, ..> indirect effect, -/- lost interaction, ... state change.
- 132008110 [PRNP]/132021751 [PRNP] ... 132008110 [PRNP]/132021751 [PRNP]
- 132008110 [PRNP]/132021751 [PRNP] --- NCAM2/NCAM1; LAMC1
- 132008110 [PRNP]/132021751 [PRNP] -> STIP1; FYN
- 132008110 [PRNP]/132021751 [PRNP] -> SOD1 (indirect effect)
- 132008110 [PRNP]/132021751 [PRNP] -| BAX (indirect effect)
- STIP1 -> 3',5'-Cyclic AMP
- 3',5'-Cyclic AMP -> PRKACB/PRKACA
- 132008110 [PRNP]/132021751 [PRNP] --- HSPA5
- Calcium cation -> PPP3CC group (PPP3CC, PPP3CA, PPP3CB, PPP3R2)
- PPP3CC group -> BAD (dephosphorylation)
- 132008110 [PRNP]/132021751 [PRNP] -| HSPA5
- 132008110 [PRNP]/132021751 [PRNP] -> RYR1/RYR2/RYR3; ITPR1/ITPR2/ITPR3 (indirect effect)
- HSPA5 -| EIF2AK3
- EIF2AK3 -> EIF2S1
- EIF2S1 -> ATF4/132009003 [ATF4]
- ATF4/132009003 [ATF4] => DDIT3
- 132028961 [CASP12] -> CASP3
- 132008110 [PRNP]/132021751 [PRNP] -| CACNA1B group (CACNA1B, CACNA1C, CACNA1D, CACNA1F, CACNA1S)
- 132008110 [PRNP]/132021751 [PRNP] -| the complex of PSMA6 group (PSMA6, PSMA2, PSMA4, PSMA7, PSMA8, PSMA5, PSMA1, PSMA3, PSMB6, PSMB7, PSMB3, PSMB2, PSMB5, PSMB1, PSMB4, 132028088 [PSMA1]) + PSMC2 group (PSMC2, PSMC1, PSMC4, PSMC6, PSMC5, PSMD2, PSMD1, PSMD3, PSMD9, PSMD12, PSMD11, PSMD6, PSMD7, PSMD13, PSMD4, PSMD14, PSMD8, ADRM1, SEM1, 132007816 [PSMC2], 132025987 [PSMC1], 132008392 [PSMC3])
- APAF1 -> CASP9
- CASP9 -> CASP3
- 132013022 [CYC]/132015876 [CYC] -> CASP9
- 132008110 [PRNP]/132021751 [PRNP] ... 132008110 [PRNP]/132021751 [PRNP]
- 132008110 [PRNP]/132021751 [PRNP] ... 132008110 [PRNP]/132021751 [PRNP]
- 132008110 [PRNP]/132021751 [PRNP] -> NOTCH1 (indirect effect)
- 132008110 [PRNP]/132021751 [PRNP] -> CAV1/CAV2/CAV3
- CAV1/CAV2/CAV3 -> FYN
- FYN -> PIK3CD group (PIK3CD, PIK3CB, PIK3CA, PIK3R3, PIK3R2, PIK3R1)
- PIK3CD group -> PRKCD
- PRKCD -> the complex of CYBB + 132006021 [CYBA] + NCF1 + NCF2 + RAC1/RAC2 + NCF4
- the complex of CYBB + 132006021 [CYBA] + NCF1 + NCF2 + RAC1/RAC2 + NCF4 -> MAPK1/MAPK3/132008541 [ERK]
- the complex of CYBB + 132006021 [CYBA] + NCF1 + NCF2 + RAC1/RAC2 + NCF4 -> Hydrogen peroxide/Superoxide
- MAPK1/MAPK3/132008541 [ERK] -> CREB1 group (CREB1, ATF2, ATF4, CREB3L3, CREB3L2, CREB3, CREB3L4, CREB5, ATF6B, 132009003 [ATF4], 132008271 [CREB3], 132008517 [CREB3])
- CREB1 group => EGR1
- EGR1 => CCL5
- 132008110 [PRNP]/132021751 [PRNP] -> GSK3B; CSNK2A2 group (CSNK2A2, CSNK2A1, CSNK2B, 132020395 [CSNK2A], 132017129 [CSNK2B])
- CSNK2A2 group -| KIF5C group (KIF5C, KIF5A, KIF5B, KLC1, KLC3, KLC4, KLC2) (phosphorylation)
- GSK3B -| KIF5C group (phosphorylation)

## Genes
- SDHA (132028167): succinate dehydrogenase [ubiquinone] flavoprotein subunit, mitochondrial isoform X1 [K00234; EC 1.3.5.1]
- SDHB (132001647): succinate dehydrogenase [ubiquinone] iron-sulfur subunit, mitochondrial [K00235; EC 1.3.5.1]
- 132010576: succinate dehydrogenase (ubiquinone) cytochrome b560 subunit [K00236]
- SDHC (132025753): succinate dehydrogenase (ubiquinone) cytochrome b560 subunit [K00236]
- SDHD (132028395): succinate dehydrogenase (ubiquinone) membrane anchor subunit [K00237]
- 132004841: cytochrome b-c1 complex subunit Rieske, mitochondrial [K00411; EC 7.1.1.8]
- CYTB (20466150): ubiquinol-cytochrome c reductase cytochrome b subunit [K00412]
- 132011289: ubiquinol-cytochrome c reductase core subunit 1 [K00414]
- 132026800: cytochrome b-c1 complex subunit 2, mitochondrial [K00415]
- 132000819: ubiquinol-cytochrome c reductase subunit 6 [K00416]
- 132022652: cytochrome b-c1 complex subunit 7-like [K00417]
- 132026194: cytochrome b-c1 complex subunit 7-like [K00417]
- 132028508: ubiquinol-cytochrome c reductase subunit 8 [K00418]
- 132023847: ubiquinol-cytochrome c reductase subunit 9 [K00419]
- 132010723: ubiquinol-cytochrome c reductase subunit 10 [K00420]
- PIK3CD (132001008): phosphatidylinositol 4,5-bisphosphate 3-kinase catalytic subunit delta isoform isoform X1 [K00922; EC 2.7.1.153]
- PIK3CB (132010495): LOW QUALITY PROTEIN: phosphatidylinositol 4,5-bisphosphate 3-kinase catalytic subunit beta isoform [K00922; EC 2.7.1.153]
- PIK3CA (132012033): phosphatidylinositol 4,5-bisphosphate 3-kinase catalytic subunit alpha isoform [K00922; EC 2.7.1.153]
- APAF1 (132019338): apoptotic protease-activating factor 1 [K02084]
- ATP8 (20466142): F-type H+-transporting ATPase subunit 8 [K02125]
- ATP6 (20466143): F-type H+-transporting ATPase subunit a [K02126]
- ATP5PB (132001294): F-type H+-transporting ATPase subunit b [K02127]
- ATP5MC1 (132003615): F-type H+-transporting ATPase subunit c [K02128]
- 132010269: F-type H+-transporting ATPase subunit c [K02128]
- ATP5MC3 (132013852): F-type H+-transporting ATPase subunit c [K02128]
- ATP5MC2 (132019739): F-type H+-transporting ATPase subunit c [K02128]
- 132022671: F-type H+-transporting ATPase subunit c [K02128]
- ATP5PF (132012325): F-type H+-transporting ATPase subunit 6 [K02131]
- ATP5F1A (132023597): F-type H+-transporting ATPase subunit alpha [K02132]
- ATP5F1B (132019813): ATP synthase subunit beta, mitochondrial [K02133; EC 7.1.2.2]
- ATP5F1D (132010700): F-type H+-transporting ATPase subunit delta [K02134]
- 132009055: ATP synthase subunit epsilon, mitochondrial-like [K02135]
- ATP5F1C (132020043): F-type H+-transporting ATPase subunit gamma [K02136]
- ATP5PO (132010324): F-type H+-transporting ATPase subunit O [K02137]
- ATP5PD (132003958): ATP synthase subunit d, mitochondrial [K02138]
- BAD (132019536): bcl2-associated agonist of cell death [K02158]
- BAX (132006078): apoptosis regulator BAX [K02159]
- CASP3 (132006389): caspase-3 [K02187; EC 3.4.22.56]
- COX1 (20466140): cytochrome c oxidase subunit I [K02256; EC 7.1.1.9]
- COX2 (20466141): cytochrome c oxidase subunit 2 [K02261]
- COX3 (20466144): cytochrome c oxidase subunit 3 [K02262]
- 131999160: cytochrome c oxidase subunit 5a [K02264]
- 132022582: cytochrome c oxidase subunit 5b [K02265]
- 132017314: cytochrome c oxidase subunit 6A1, mitochondrial-like [K02266]
- 132027171: cytochrome c oxidase subunit 6A2, mitochondrial isoform X1 [K02266]
- 132002282: cytochrome c oxidase subunit 6B1 [K02267]
- 132004913: cytochrome c oxidase subunit 6B2 isoform X1 [K02267]
- 132014531: cytochrome c oxidase subunit 6B1-like [K02267]
- 132020824: cytochrome c oxidase subunit 6c [K02268]
- 132018239: cytochrome c oxidase subunit 7A2, mitochondrial [K02270]
- NOTCH1 (132024235): Notch 1 [K02599]
- PIK3R3 (132000809): phosphatidylinositol 3-kinase regulatory subunit gamma isoform X1 [K02649]
- PIK3R2 (132011173): phosphatidylinositol 3-kinase regulatory subunit beta [K02649]
- PIK3R1 (132028693): phosphatidylinositol 3-kinase regulatory subunit alpha isoform X1 [K02649]
- PSMA1 (132022686): proteasome subunit alpha type-1 [K02725; EC 3.4.25.1]
- 132028088: LOW QUALITY PROTEIN: proteasome subunit alpha type-1-like [K02725; EC 3.4.25.1]
- PSMA2 (132016112): proteasome subunit alpha type-2 [K02726; EC 3.4.25.1]
- PSMA3 (131999985): proteasome subunit alpha type-3 isoform X1 [K02727; EC 3.4.25.1]
- PSMA4 (131998947): proteasome subunit alpha type-4 [K02728; EC 3.4.25.1]
- PSMA5 (132001252): proteasome subunit alpha type-5 isoform X1 [K02729; EC 3.4.25.1]
- PSMA6 (131999887): proteasome subunit alpha type-6 [K02730; EC 3.4.25.1]
- PSMA7 (132022085): proteasome subunit alpha type-7 [K02731; EC 3.4.25.1]
- PSMA8 (132023921): proteasome subunit alpha-type 8 isoform X1 [K02731; EC 3.4.25.1]
- PSMB1 (132018474): proteasome subunit beta type-1 [K02732; EC 3.4.25.1]
- PSMB2 (132002189): proteasome subunit beta type-2 [K02734; EC 3.4.25.1]
- PSMB3 (132004163): proteasome subunit beta type-3 [K02735; EC 3.4.25.1]
- PSMB4 (132001476): proteasome subunit beta type-4 [K02736; EC 3.4.25.1]
- PSMB5 (131999798): proteasome subunit beta type-5 [K02737; EC 3.4.25.1]
- PSMB6 (132003636): proteasome subunit beta type-6 [K02738; EC 3.4.25.1]
- PSMB7 (132024432): proteasome subunit beta type-7 [K02739; EC 3.4.25.1]
- PSMD2 (132011983): 26S proteasome regulatory subunit N1 [K03028]
- PSMD4 (132001470): 26S proteasome regulatory subunit N10 [K03029]
- PSMD14 (132013784): 26S proteasome non-ATPase regulatory subunit 14 [K03030]
- PSMD8 (132006089): 26S proteasome regulatory subunit N12 [K03031]
- PSMD1 (132013632): 26S proteasome regulatory subunit N2 [K03032]
- PSMD3 (132004555): 26S proteasome regulatory subunit N3 [K03033]
- PSMD12 (132003433): 26S proteasome regulatory subunit N5 [K03035]
- PSMD11 (132003369): 26S proteasome regulatory subunit N6 [K03036]
- PSMD6 (132011473): 26S proteasome regulatory subunit N7 [K03037]
- PSMD7 (132004915): 26S proteasome regulatory subunit N8 [K03038]
- PSMD13 (132016233): 26S proteasome regulatory subunit N9 [K03039]
- 132007816: 26S proteasome regulatory subunit T1 [K03061]
- PSMC2 (132016014): 26S proteasome regulatory subunit T1 [K03061]
- PSMC1 (132000101): 26S proteasome regulatory subunit T2 [K03062]
- 132025987: 26S proteasome regulatory subunit T2 [K03062]
- PSMC4 (132005031): 26S proteasome regulatory subunit T3 [K03063]
- PSMC6 (131999951): 26S proteasome regulatory subunit T4 [K03064]
- 132008392: 26S proteasome regulatory subunit 6A [K03065]
- PSMC5 (132004264): 26S proteasome regulatory subunit T6 [K03066]
- GSK3B (132012195): glycogen synthase kinase-3 beta isoform X1 [K03083; EC 2.7.11.26]
- CSNK2A2 (132006048): casein kinase II subunit alpha' isoform X1 [K03097; EC 2.7.11.1]
- 132020395: LOW QUALITY PROTEIN: casein kinase II subunit alpha'-like [K03097; EC 2.7.11.1]
- CSNK2A1 (132021808): casein kinase II subunit alpha isoform X1 [K03097; EC 2.7.11.1]
- 132017129: casein kinase II subunit beta-like [K03115]
- CSNK2B (132017799): casein kinase II subunit beta [K03115]
- TNF (132017188): tumor necrosis factor isoform X1 [K03156]
- EIF2S1 (132000045): translation initiation factor 2 subunit 1 [K03237]
- 132013920: heat shock cognate 71 kDa protein-like [K03283]
- HSPA1L (132017812): heat shock 70 kDa protein 1-like [K03283]
- 132017813: heat shock 70 kDa protein 1-like [K03283]
- 132017814: heat shock 70 kDa protein 1 [K03283]
- HSPA8 (132026749): heat shock cognate 71 kDa protein [K03283]
- 132027862: heat shock cognate 71 kDa protein-like [K03283]
- ND1 (20466151): NADH dehydrogenase subunit 1 [K03878; EC 7.1.1.2]
- ND2 (20466139): NADH dehydrogenase subunit 2 [K03879; EC 7.1.1.2]
- ND3 (20466145): NADH dehydrogenase subunit 3 [K03880; EC 7.1.1.2]
- ND4 (20466147): NADH dehydrogenase subunit 4 [K03881; EC 7.1.1.2]
- ND4L (20466146): NADH dehydrogenase subunit 4L [K03882; EC 7.1.1.2]
- ND5 (20466148): NADH dehydrogenase subunit 5 [K03883; EC 7.1.1.2]
- 132008773: NADH-ubiquinone oxidoreductase chain 6-like [K03884; EC 7.1.1.2]
- ND6 (20466149): NADH dehydrogenase subunit 6 [K03884; EC 7.1.1.2]
- NDUFS1 (132013486): NADH-ubiquinone oxidoreductase 75 kDa subunit, mitochondrial [K03934; EC 7.1.1.2]
- NDUFS2 (132025757): NADH dehydrogenase [ubiquinone] iron-sulfur protein 2, mitochondrial [K03935; EC 7.1.1.2]
- 132008277: NADH dehydrogenase [ubiquinone] iron-sulfur protein 3, mitochondrial [K03936; EC 7.1.1.2]
- 132008523: NADH dehydrogenase [ubiquinone] iron-sulfur protein 3, mitochondrial [K03936; EC 7.1.1.2]
- NDUFS4 (132028302): NADH dehydrogenase (ubiquinone) Fe-S protein 4 [K03937]
- NDUFS5 (132001646): NADH dehydrogenase (ubiquinone) Fe-S protein 5 [K03938]
- NDUFS6 (132028187): NADH dehydrogenase (ubiquinone) Fe-S protein 6 [K03939]
- NDUFS7 (132010707): NADH dehydrogenase [ubiquinone] iron-sulfur protein 7, mitochondrial [K03940; EC 7.1.1.2]
- NDUFS8 (132017762): NADH dehydrogenase [ubiquinone] iron-sulfur protein 8, mitochondrial isoform X1 [K03941; EC 7.1.1.2]
- NDUFV1 (132017779): NADH dehydrogenase [ubiquinone] flavoprotein 1, mitochondrial [K03942; EC 7.1.1.2]
- NDUFV2 (132023481): NADH dehydrogenase [ubiquinone] flavoprotein 2, mitochondrial [K03943; EC 7.1.1.2]
- NDUFV3 (132012433): NADH dehydrogenase (ubiquinone) flavoprotein 3 [K03944]
- 132022144: NADH dehydrogenase [ubiquinone] 1 alpha subcomplex subunit 1-like [K03945]
- NDUFA2 (132028595): NADH dehydrogenase (ubiquinone) 1 alpha subcomplex subunit 2 [K03946]
- NDUFA3 (132005061): NADH dehydrogenase (ubiquinone) 1 alpha subcomplex subunit 3 [K03947]
- 132027946: NADH dehydrogenase (ubiquinone) 1 alpha subcomplex subunit 3 [K03947]
- 132013090: NADH dehydrogenase (ubiquinone) 1 alpha subcomplex subunit 4 [K03948]
- COXFA4 (132015062): NADH dehydrogenase (ubiquinone) 1 alpha subcomplex subunit 4 [K03948]
- COXFA4L2 (132019829): NADH dehydrogenase (ubiquinone) 1 alpha subcomplex subunit 4 [K03948]
- 132029216: NADH dehydrogenase (ubiquinone) 1 alpha subcomplex subunit 4 [K03948]
- NDUFA5 (132015749): NADH dehydrogenase (ubiquinone) 1 alpha subcomplex subunit 5 [K03949]
- NDUFA6 (132019163): NADH dehydrogenase (ubiquinone) 1 alpha subcomplex subunit 6 [K03950]
- NDUFA7 (132010885): NADH dehydrogenase (ubiquinone) 1 alpha subcomplex subunit 7 [K03951]
- NDUFA8 (132024452): NADH dehydrogenase (ubiquinone) 1 alpha subcomplex subunit 8 [K03952]
- NDUFA9 (132020399): NADH dehydrogenase (ubiquinone) 1 alpha subcomplex subunit 9 [K03953]
- NDUFA10 (132013701): NADH dehydrogenase (ubiquinone) 1 alpha subcomplex subunit 10 [K03954]
- 132017459: NADH dehydrogenase (ubiquinone) 1 alpha/beta subcomplex 1, acyl-carrier protein [K03955]
- NDUFAB1 (132026827): NADH dehydrogenase (ubiquinone) 1 alpha/beta subcomplex 1, acyl-carrier protein [K03955]
- NDUFA11 (132010849): NADH dehydrogenase (ubiquinone) 1 alpha subcomplex subunit 11 [K03956]
- 132009946: NADH dehydrogenase (ubiquinone) 1 beta subcomplex subunit 1 [K03957]
- NDUFB3 (132013446): NADH dehydrogenase (ubiquinone) 1 beta subcomplex subunit 3 [K03959]
- 132015243: NADH dehydrogenase (ubiquinone) 1 beta subcomplex subunit 3 [K03959]
- 132009600: NADH dehydrogenase [ubiquinone] 1 beta subcomplex subunit 4-like [K03960]
- NDUFB5 (132012028): NADH dehydrogenase (ubiquinone) 1 beta subcomplex subunit 5 [K03961]
- NDUFB6 (132024676): NADH dehydrogenase (ubiquinone) 1 beta subcomplex subunit 6 [K03962]
- NDUFB7 (132011089): NADH dehydrogenase (ubiquinone) 1 beta subcomplex subunit 7 [K03963]
- NDUFB8 (132016703): NADH dehydrogenase (ubiquinone) 1 beta subcomplex subunit 8 [K03964]
- NDUFB9 (132014291): NADH dehydrogenase (ubiquinone) 1 beta subcomplex subunit 9 [K03965]
- NDUFB10 (132027032): NADH dehydrogenase (ubiquinone) 1 beta subcomplex subunit 10 [K03966]
- NDUFC1 (132014760): NADH dehydrogenase (ubiquinone) 1 subunit C1 [K03967]
- NDUFC2 (132024750): NADH dehydrogenase (ubiquinone) 1 subunit C2 [K03968]
- C1QA (132001745): complement C1q subcomponent subunit A isoform X1 [K03986]
- C1QB (132001747): complement C1q subcomponent subunit B [K03987]
- C1QC (132001746): complement C1q subcomponent subunit C [K03988]
- C5 (132024987): complement C5 [K03994]
- C6 (132027499): complement component C6 [K03995]
- C7 (132028273): complement component C7 [K03996]
- C8A (132000925): complement component C8 alpha chain [K03997]
- C8B (132000926): complement component C8 beta chain isoform X1 [K03998]
- C8G (132024226): complement component C8 gamma chain [K03999]
- C9 (132028266): complement component C9 [K04000]
- PRKACB (132001064): cAMP-dependent protein kinase catalytic subunit beta isoform X1 [K04345; EC 2.7.11.11]
- PRKACA (132011072): cAMP-dependent protein kinase catalytic subunit alpha [K04345; EC 2.7.11.11]
- PPP3CC (131999012): serine/threonine-protein phosphatase 2B catalytic subunit gamma isoform isoform X1 [K04348; EC 3.1.3.16]
- PPP3CA (132001718): protein phosphatase 3 catalytic subunit alpha isoform X1 [K04348; EC 3.1.3.16]
- PPP3CB (132016503): serine/threonine-protein phosphatase 2B catalytic subunit beta isoform isoform X1 [K04348; EC 3.1.3.16]
- 132008541: mitogen-activated protein kinase 1-like [K04371; EC 2.7.11.24]
- MAPK1 (132023779): mitogen-activated protein kinase 1 [K04371; EC 2.7.11.24]
- MAPK3 (132026755): mitogen-activated protein kinase 3 [K04371; EC 2.7.11.24]
- 132009003: cyclic AMP-dependent transcription factor ATF-4-like [K04374]
- ATF4 (132019205): cyclic AMP-dependent transcription factor ATF-4 [K04374]
- IL1A (132022475): interleukin-1 alpha [K04383]
- RAC1 (132026481): ras-related C3 botulinum toxin substrate 1 isoform X1 [K04392]
- CASP9 (132001514): caspase-9 isoform X1 [K04399; EC 3.4.22.62]
- MAPK10 (132001060): mitogen-activated protein kinase 10 isoform X1 [K04440; EC 2.7.11.24]
- MAPK8 (132016577): mitogen-activated protein kinase 8 isoform X1 [K04440; EC 2.7.11.24]
- MAPK9 (132027429): mitogen-activated protein kinase 9 isoform X1 [K04440; EC 2.7.11.24]
- MAPK14 (132017920): mitogen-activated protein kinase 14 isoform X1 [K04441; EC 2.7.11.24]
- MAPK13 (132017921): mitogen-activated protein kinase 13 isoform X1 [K04441; EC 2.7.11.24]
- MAPK11 (132019083): mitogen-activated protein kinase 11 [K04441; EC 2.7.11.24]
- MAPK12 (132019085): mitogen-activated protein kinase 12 isoform X1 [K04441; EC 2.7.11.24]
- ATF2 (132013851): cyclic AMP-dependent transcription factor ATF-2 isoform X1 [K04450]
- DDIT3 (132019843): DNA damage-inducible transcript 3 protein [K04452]
- IL1B (132022474): interleukin-1 beta [K04519]
- SOD1 (132012344): superoxide dismutase [Cu-Zn] [K04565; EC 1.15.1.1]
- 132028961: caspase 12 [K04741; EC 3.4.22.-]
- CACNA1B (132024930): voltage-dependent N-type calcium channel subunit alpha-1B [K04849]
- CACNA1C (132019988): voltage-dependent L-type calcium channel subunit alpha-1C isoform X1 [K04850]
- CACNA1D (132011423): voltage-dependent L-type calcium channel subunit alpha-1D isoform X1 [K04851]
- CACNA1F (132007466): voltage-dependent L-type calcium channel subunit alpha-1F isoform X1 [K04853]
- CACNA1S (132026153): voltage-dependent L-type calcium channel subunit alpha-1S [K04857]
- ITPR1 (132011514): inositol 1,4,5-trisphosphate receptor type 1 [K04958]
- ITPR2 (132019550): inositol 1,4,5-trisphosphate receptor type 2 isoform X1 [K04959]
- ITPR3 (132017890): inositol 1,4,5-trisphosphate receptor type 3 isoform X1 [K04960]
- RYR1 (132005592): ryanodine receptor 1 [K04961]
- RYR2 (132016195): ryanodine receptor 2 isoform X1 [K04962]
- RYR3 (131999341): LOW QUALITY PROTEIN: ryanodine receptor 3 [K04963]
- GRIN1 (132024208): glutamate receptor ionotropic, NMDA 1 isoform X1 [K05208]
- GRIN2A (132026908): glutamate receptor ionotropic, NMDA 2A [K05209]
- GRIN2B (132020616): glutamate receptor ionotropic, NMDA 2B [K05210]
- GRIN2C (132004461): glutamate receptor ionotropic, NMDA 2C isoform X1 [K05211]
- GRIN2D (132005170): glutamate receptor ionotropic, NMDA 2D [K05212]
- GRIN3A (132024546): glutamate receptor ionotropic, NMDA 3A [K05213]
- GRIN3B (132010691): LOW QUALITY PROTEIN: glutamate receptor ionotropic, NMDA 3B [K05214]
- IL6 (132015023): interleukin-6 [K05405]
- 132008110: major prion protein [K05634]
- 132021751: major prion protein [K05634]
- LAMC1 (132025447): laminin subunit gamma-1 [K05635]
- FYN (132018370): tyrosine-protein kinase Fyn isoform X1 [K05703; EC 2.7.10.2]
- 131998822: voltage-dependent anion-selective channel protein 1-like [K05862]
- VDAC1 (132028515): voltage-dependent anion-selective channel protein 1 isoform X1 [K05862]
- SLC25A4 (132006375): ADP/ATP translocase 1 [K05863]
- SLC25A6 (132007616): ADP/ATP translocase 3 [K05863]
- SLC25A5 (132007730): ADP/ATP translocase 2 [K05863]
- SLC25A31 (132014518): ADP/ATP translocase 4 isoform X1 [K05863]
- CREB1 (132013496): cyclic AMP-responsive element-binding protein 1 isoform X1 [K05870]
- PRKCD (132011420): protein kinase C delta type isoform X1 [K06068; EC 2.7.11.13]
- PPP3R2 (132025071): calcineurin subunit B type 2 [K06268]
- CAV1 (132015771): caveolin 1 [K06278]
- NCAM2 (132012321): neural cell adhesion molecule 2 isoform X1 [K06491]
- NCAM1 (132028201): neural cell adhesion molecule 1 isoform X1 [K06491]
- ADRM1 (132022463): 26S proteasome regulatory subunit N13 [K06691]
- PSMD9 (132023122): 26S proteasome regulatory subunit N4 [K06693]
- 132004098: tubulin alpha chain-like [K07374]
- 132011699: tubulin alpha-1A chain-like [K07374]
- TUBA4A (132013574): tubulin alpha-4A chain [K07374]
- 132019643: tubulin alpha-1B chain [K07374]
- 132019645: tubulin alpha-1A chain [K07374]
- 132019646: tubulin alpha-1C chain [K07374]
- 132020002: tubulin alpha-8 chain [K07374]
- TUBAL3 (132020016): LOW QUALITY PROTEIN: tubulin alpha chain-like 3 [K07374]
- 132023410: tubulin alpha-3 chain [K07374]
- 132025617: tubulin alpha-8 chain [K07374]
- TUBB3 (132005089): tubulin beta-3 chain [K07375]
- TUBB4A (132009594): tubulin beta-4A chain [K07375]
- TUBB2A (132017566): tubulin beta-2A chain [K07375]
- 132017568: tubulin beta-2B chain [K07375]
- TUBB (132017758): tubulin beta chain [K07375]
- TUBB1 (132022831): tubulin beta-1 chain [K07375]
- TUBB6 (132023462): tubulin beta-6 chain [K07375]
- TUBB4B (132024197): tubulin beta-4B chain [K07375]
- RAC2 (132019253): ras-related C3 botulinum toxin substrate 2 [K07860]
- 132006021: cytochrome b-245, alpha polypeptide [K08009]
- NCF2 (132025451): neutrophil cytosolic factor 2 [K08010]
- NCF1 (132026644): neutrophil cytosolic factor 1 [K08011]
- NCF4 (132020469): neutrophil cytosolic factor 4 [K08012]
- 132013022: cytochrome c, testis-specific [K08738]
- 132015876: cytochrome c [K08738]
- EIF2AK3 (132021375): eukaryotic translation initiation factor 2-alpha kinase 3 [K08860; EC 2.7.11.1]
- CREB5 (132015844): cyclic AMP-responsive element-binding protein 5 isoform X1 [K09047]
- 132008271: cyclic AMP-responsive element-binding protein 3-like protein 1 [K09048]
- 132008517: cyclic AMP-responsive element-binding protein 3-like protein 1 [K09048]
- CREB3L3 (132009653): cyclic AMP-responsive element-binding protein 3-like protein 3 isoform X1 [K09048]
- CREB3L2 (132015669): cyclic AMP-responsive element-binding protein 3-like protein 2 isoform X1 [K09048]
- CREB3 (132024618): cyclic AMP-responsive element-binding protein 3 isoform X1 [K09048]
- CREB3L4 (132025947): cyclic AMP-responsive element-binding protein 3-like protein 4 isoform X1 [K09048]
- ATF6B (132017831): LOW QUALITY PROTEIN: cyclic AMP-dependent transcription factor ATF-6 beta [K09049]
- EGR1 (132028556): early growth response protein 1 [K09203]
- HSPA5 (132024420): endoplasmic reticulum chaperone BiP [K09490; EC 5.6.1.10]
- STIP1 (132019609): stress-induced-phosphoprotein 1 [K09553]
- PPIF (132016544): peptidyl-prolyl cis-trans isomerase F, mitochondrial isoform X1 [K09565; EC 5.2.1.8]
- KIF5C (132013898): kinesin heavy chain [K10396; EC 5.6.1.3]
- KIF5A (132019844): kinesin heavy chain [K10396; EC 5.6.1.3]
- KIF5B (132020192): kinesin-1 heavy chain [K10396; EC 5.6.1.3]
- KLC1 (132000292): kinesin light chain 1 isoform X1 [K10407]
- KLC3 (132006139): kinesin light chain 3 isoform X1 [K10407]
- KLC4 (132018042): kinesin light chain 4 isoform X1 [K10407]
- KLC2 (132018293): kinesin light chain 2 isoform X1 [K10407]
- SEM1 (132015074): 26 proteasome complex subunit DSS1 [K10881]
- NDUFB11 (132007595): NADH dehydrogenase (ubiquinone) 1 beta subcomplex subunit 11 [K11351]
- NDUFA12 (132019357): NADH dehydrogenase (ubiquinone) 1 alpha subcomplex subunit 12 [K11352]
- NDUFA13 (132011225): NADH dehydrogenase (ubiquinone) 1 alpha subcomplex subunit 13 [K11353]
- CCL5 (132003361): C-C motif chemokine 5 [K12499]
- CAV2 (132015772): caveolin 2 [K12958]
- CAV3 (132009876): caveolin 3 [K12959]
- VDAC2 (132016531): LOW QUALITY PROTEIN: voltage-dependent anion-selective channel protein 2 [K15040]
- VDAC3 (132006612): voltage-dependent anion-selective channel protein 3 isoform X1 [K15041]
- 132017710: voltage-dependent anion-selective channel protein 3-like [K15041]
- MCU (132016478): calcium uniporter protein, mitochondrial isoform X1 [K20858]
- CYBB (132006792): NADPH oxidase 2 [K21421; EC 1.-.-.-]

Name of this pathway: Prion disease - Mustela nigripes (black-footed ferret)
KEGG pathway mnp05020
Class: Human Diseases > Neurodegenerative disease

Prion diseases, also termed transmissible spongiform encephalopathies (TSEs), are a group of fatal neurodegenerative diseases that affect humans and a number of other animal species. The etiology of these diseases is thought to be associated with the conversion of a normal protein, PrPC, into an infectious, pathogenic form, PrPSc. The conversion is induced by prion infections (for example, variant Creutzfeldt-Jakob disease (vCJD), iatrogenic CJD, Kuru), mutations (familial CJD, Gerstmann-Straussler-Scheinker syndrome, fatal familial insomnia (FFI)) or unknown factors (sporadic CJD (sCJD)), and is thought to occur after PrPC has reached the plasma membrane or is re-internalized for degradation. The PrPSc form shows greater protease resistance than PrPC and accumulates in affected individuals, often in the form of extracellular plaques. Pathways that may lead to neuronal death comprise oxidative stress, regulated activation of complement, ubiquitin-proteasome and endosomal-lysosomal systems, synaptic alterations and dendritic atrophy, corticosteroid response, and endoplasmic reticulum stress. In addition, the conformational transition could lead to the lost of a beneficial activity of the natively folded protein, PrPC.
